One subsystem of 2016505.3 (emmamglass/ProbioticsAndWomensHealth), a genome-scale metabolic model of Parenemella sanctibonifatiensis: 12 reactions and 10 genes.
The model file names no subsystems; reactions are grouped by the subsystem or pathway that their identifiers have in BiGG, VMH, KEGG or MetaCyc, so a group may be only a fragment of its pathway.
The model names genes by KEGG entries, such as tez:BKM78_05160. These are probably homologs, not this organism's own genes.

1. O-Phospho-4-hydroxy-L-threonine:2-oxoglutarate aminotransferase, EC 2.6.1.52
   4-(Phosphonooxy)-threonine + 2-Oxoglutarate <=> 2-Oxo-3-hydroxy-4-phosphobutanoate + L-Glutamate  (cytosol)
   Genes: tez:BKM78_05160

2. Pyridoxine:oxygen oxidoreductase (deaminating), EC 1.1.3.12, 1.4.3.5
   Pyridoxol + O2 => Pyridoxal + H2O2  (cytosol)
   Genes: bsau:DWV08_12030 or brz:CFK38_03605

3. PYRIDOXINE-4-DEHYDROGENASE-RXN, EC 1.1.1.65
   NADP + Pyridoxol <=> NADPH + H+ + Pyridoxal  (cytosol)
   Genes: sali:L593_11505 or rru:Rru_A1059 or bur:Bcep18194_B1236 or grw:FTO74_00380

4. Rxnbwi-11.D, EC 2.7.1.35
   ATP + Pyridoxal <=> ADP + Pyridoxal phosphate + H+  (cytosol)
   Genes: aru:ASPU41_08555

5. Pyridoxamine:oxygen oxidoreductase (deaminating), EC 1.4.3.5
   PM + H2O + O2 => NH3 + H2O2 + Pyridoxal  (cytosol)
   Genes: bsau:DWV08_12030 or brz:CFK38_03605

6. O-Phospho-4-hydroxy-L-threonine phospho-lyase (adding water), EC 4.2.3.1
   H2O + 4-(Phosphonooxy)-threonine => 4-Hydroxy-L-threonine + Phosphate  (cytosol)
   Genes: cbaa:SRAA_0766

7. NAD-dependent threonine 4-phosphate dehydrogenase, EC 1.1.1.262
   NAD + 4-(Phosphonooxy)-threonine <=> 2-Amino-3-oxo-4-phosphonooxybutyrate + NADH + H+  (cytosol)
   Genes: rhj:HZY79_12550

8. rxn05116
   H+ + 2-Amino-3-oxo-4-phosphonooxybutyrate => 3-Amino-2-oxopropyl phosphate + CO2  (cytosol)
   Genes: rhj:HZY79_12550

9. 2.7.1.35 (Plastidal), EC 2.7.1.-
   ATP + Pyridoxol <=> ADP + H+ + Pyridoxine phosphate  (cytosol)
   Genes: aru:ASPU41_08555

10. 1.4.3.5 (Plastidal)
   Pyridoxine phosphate + O2 => Pyridoxal phosphate + H2O2  (cytosol)
   Genes: bsau:DWV08_12030 or brz:CFK38_03605

11. 2.7.1.35 (Plastidal)
   ATP + PM <=> ADP + H+ + Pyridoxamine phosphate  (cytosol)
   Genes: aru:ASPU41_08555

12. 1.4.3.5 (Plastidal)
   Pyridoxamine phosphate + H2O + O2 => NH3 + Pyridoxal phosphate + H2O2  (cytosol)
   Genes: bsau:DWV08_12030 or brz:CFK38_03605

Genes: tez:BKM78_05160, bsau:DWV08_12030, brz:CFK38_03605, cbaa:SRAA_0766, sali:L593_11505, rru:Rru_A1059, bur:Bcep18194_B1236, grw:FTO74_00380, rhj:HZY79_12550, aru:ASPU41_08555

Subsystem: Vitamin B6 metabolism